Glycolysis in Rhodospirillum rubrum ATCC 11170

Class: Carbohydrate degradation. Proteins placed by automatic annotation (unreviewed entries).

Sub-pathway: D-glyceraldehyde 3-phosphate and glycerone phosphate from D-glucose
Step 3 of 4: 6-phosphofructokinase (EC 2.7.1.11). Genes: pfkA (Rru_A1047, Q2RVJ7)
  beta-D-fructose 6-phosphate + ATP = beta-D-fructose 1,6-bisphosphate + ADP + H(+) [RHEA:16109]
Step 4 of 4: fructose-bisphosphate aldolase (EC 4.1.2.13). Genes: Rru_A0596 (Q2RWU5)
  beta-D-fructose 1,6-bisphosphate = D-glyceraldehyde 3-phosphate + dihydroxyacetone phosphate [RHEA:14729]

Sub-pathway: D-glyceraldehyde 3-phosphate from glycerone phosphate
Step 1 of 1: triose-phosphate isomerase (EC 5.3.1.1). Genes: tpiA (Rru_A1889, Q2RT56), Rru_A1358 (Q2RUN6)
  D-glyceraldehyde 3-phosphate = dihydroxyacetone phosphate [RHEA:18585]

Sub-pathway: pyruvate from D-glyceraldehyde 3-phosphate
Step 2 of 5: phosphoglycerate kinase (EC 2.7.2.3). Genes: pgk (Rru_A0221, Q2RXW9)
  (2R)-3-phosphoglycerate + ATP = (2R)-3-phospho-glyceroyl phosphate + ADP [RHEA:14801]
Step 3 of 5: phosphoglycerate mutase (2,3-diphosphoglycerate-dependent) (EC 5.4.2.11); phosphoglycerate mutase (2,3-diphosphoglycerate-independent) (EC 5.4.2.12). Genes: gpmI (Rru_A1234, Q2RV10)
  (2R)-2-phosphoglycerate = (2R)-3-phosphoglycerate [RHEA:15901]
Step 5 of 5: pyruvate kinase (EC 2.7.1.40). Genes: Rru_A2465 (Q2RRI0)
  pyruvate + ATP = phosphoenolpyruvate + ADP + H(+) [RHEA:18157]
